EMBL GEMs Roseicitreum antarcticum CGMCC 1 8894: Alanine and Aspartate Metabolism
Organism: Roseicitreum antarcticum CGMCC 1 8894
4 reactions and 5 genes.
The model file names no subsystems; reactions are grouped by the subsystem or pathway that their identifiers have in BiGG, VMH, KEGG or MetaCyc, so a group may be only a fragment of its pathway.

1. Alanine racemase (ALAR), EC 5.1.1.1
   L-Alanine <-> D-Alanine  (cytosol)
   Genes: WP_092891037.1

2. D-Amino acid dehydrogenase (DAAD), EC 1.4.99.1
   D-Alanine + FAD + H2O -> FADH2 + Ammonium + Pyruvate  (cytosol)
   Genes: WP_092888563.1

3. L-alanine transaminase (ALATA_L), EC 2.6.1.2
   2-Oxoglutarate + L-Alanine <-> L-Glutamate + Pyruvate  (cytosol)
   Genes: WP_092891640.1

4. Aspartate transaminase (ASPTA), EC 2.6.1.1
   2-Oxoglutarate + L-Aspartate <-> L-Glutamate + Oxaloacetate  (cytosol)
   Genes: WP_092891019.1 or WP_092891198.1